External stimuli response > light > red/far red light > PHY-A translocation regulator (FHY1/FHL)
Sorghum bicolor, MapMan bin assignment (PLAZA 5.0)

Identifier: 26.1.1.2
Parent bin: External stimuli response > light > red/far red light

Genes assigned to this bin (1):
- LOC8081511 (uncharacterized LOC8081511)
